GMP biosynthesis in Halobaculum saliterrae

Class: Purine metabolism. Proteins placed by automatic annotation (unreviewed entries).

Sub-pathway: GMP from XMP (L-Gln route)
Step 1 of 1: GMP synthase (glutamine-hydrolyzing) (EC 6.3.5.2). Genes: guaA (GRX01_00060, A0A6B0SN21), guaAA (GRX01_14815, A0A6B0SUP8)
  XMP + L-glutamine + ATP + H2O = GMP + L-glutamate + AMP + diphosphate + 2 H(+) [RHEA:11680]
